Oxidative phosphorylation in Dicentrarchus labrax

Class: Energy metabolism. Proteins placed by automatic annotation (unreviewed entries).

Member: cytochrome-c oxidase (EC 7.1.1.9). Genes: COX1 (A0A0A7BWM0), COXI (A0A172EAN4)
  4 Fe(II)-[cytochrome c] + O2 + 8 H(+)(in) = 4 Fe(III)-[cytochrome c] + 2 H2O + 4 H(+)(out) [RHEA:11436]
Other members. Genes: LOC127356091 (A0A8C4ET25), LOC127376353 (A0A8C4F1E7), LOC127353362 (A0A8C4FHF0), ENSDLAG00005016924.2 (A0A8C4H6E7), LOC127377540 (A0A8C4HR45), LOC127376675 (A0A8C4IV03), cox4i1 (A0A8C4NPN8), LOC127352107 (A0A8C4NX19), ENSDLAG00005032692.1 (A0A8C4NYA8)
